A KEGG organism pathway
Organism: Roseimaritima ulvae (Prokaryotes > Bacteria > Planctomycetota > Roseimaritima)
Genes are placed on KEGG's reference pathway by orthology. The organism may not use every step.

Reaction sequence 1:
(1) D-Fructose 6-phosphate <=> D-Mannose 6-phosphate. D-Mannose 6-phosphate <=> D-Fructose 6-phosphate (R00772, EC 5.3.1.8). Catalysed by mannose-6-phosphate isomerase: gmuF (UC8_56150).
(2) D-Mannose 6-phosphate <=> D-Mannose 1-phosphate (R01818, EC 5.4.2.8). Catalysed by phosphomannomutase: glmM (UC8_03420).
(3) D-Mannose 1-phosphate => GDP-mannose. GTP + D-Mannose 1-phosphate <=> Diphosphate + GDP-mannose (R00885, EC 2.7.7.13). Catalysed by mannose-1-phosphate guanylyltransferase: manC (UC8_30740).

Reaction sequence 2:
(1) GDP-mannose => GDP-4-dehydro-6-deoxy-D-mannose. GDP-mannose <=> GDP-4-dehydro-6-deoxy-D-mannose + H2O (R00888, EC 4.2.1.47). Catalysed by GDPmannose 4,6-dehydratase: gmd_1 (UC8_05900), gmd_2 (UC8_25000).
(2) GDP-4-dehydro-6-deoxy-D-mannose => GDP-L-fucose. GDP-L-fucose + NADP+ <=> GDP-4-dehydro-6-deoxy-D-mannose + NADPH + H+ (R05692, EC 1.1.1.271). Catalysed by GDP-L-fucose synthase: fcl (UC8_48540).

Further reactions:
* D-Fructose => D-Fructose 6-phosphate. ATP + D-Fructose <=> ADP + D-Fructose 6-phosphate (R00760, EC 2.7.1.4). Catalysed by fructokinase: rbsK_2 (UC8_26240).
* D-Fructose 6-phosphate => D-Fructose 1,6-bisphosphate. ATP + D-Fructose 6-phosphate <=> ADP + D-Fructose 1,6-bisphosphate (R00756, EC 2.7.1.11). Catalysed by ATP-dependent phosphofructokinase / diphosphate-dependent phosphofructokinase: pfp_2 (UC8_25100), pfp_1 (UC8_15780).
* D-Fructose 1,6-bisphosphate => D-Fructose 6-phosphate. D-Fructose 1,6-bisphosphate + H2O <=> D-Fructose 6-phosphate + Orthophosphate (R00762, EC 3.1.3.11). Catalysed by fructose-1,6-bisphosphatase III: fbp (UC8_10890).
* D-Fructose 6-phosphate <=> D-Fructose 1,6-bisphosphate. Diphosphate + D-Fructose 6-phosphate <=> Orthophosphate + D-Fructose 1,6-bisphosphate (R00764, EC 2.7.1.90). Catalysed by ATP-dependent phosphofructokinase / diphosphate-dependent phosphofructokinase: pfp_2, pfp_1.
* D-Fructose 1,6-bisphosphate <=> D-Glyceraldehyde 3-phosphate. D-Fructose 1,6-bisphosphate <=> Glycerone phosphate + D-Glyceraldehyde 3-phosphate (R01068, EC 4.1.2.13). Catalysed by fructose-bisphosphate aldolase, class II: fda (UC8_23830).
* D-Glyceraldehyde 3-phosphate <=> Glycerone phosphate (R01015, EC 5.3.1.1). Catalysed by triosephosphate isomerase (TIM): UC8_04780.
* D-Fructose 1-phosphate <=> Glycerone phosphate + D-Glyceraldehyde (R02568, EC 4.1.2.13). Catalysed by fructose-bisphosphate aldolase, class II: fda.
* D-Fructose => D-Fructose 1-phosphate. Protein N(pi)-phospho-L-histidine + D-Fructose <=> Protein histidine + D-Fructose 1-phosphate (R03232, EC 2.7.1.202). Catalysed by fructose PTS system EIIBC or EIIC component: fruA (UC8_46110).
* 2-(alpha-D-Mannosyl)-3-phosphoglycerate => 2-O-(alpha-D-Mannosyl)-D-glycerate. 2-(alpha-D-Mannosyl)-3-phosphoglycerate + H2O <=> 2-O-(alpha-D-Mannosyl)-D-glycerate + Orthophosphate (R05790, EC 3.1.3.70). Catalysed by mannosyl-3-phosphoglycerate phosphatase: gpgP (UC8_44810).
* Fructan => D-Fructose. Fructan(n+1) + H2O <=> D-Fructose + Fructan(n) (R00879, EC 3.2.1.80). Catalysed by fructan beta-fructosidase: sacC (UC8_54130).
* L-Rhamnulose => L-Rhamnulose 1-phosphate. ATP + L-Rhamnulose <=> ADP + L-Rhamnulose 1-phosphate (R03014, EC 2.7.1.5). Catalysed by rhamnulokinase: rhaB (UC8_36990).
* D-Sorbitol <=> D-Fructose. D-Sorbitol + NAD+ <=> D-Fructose + NADH + H+ (R00875, EC 1.1.1.14). Catalysed by L-iditol 2-dehydrogenase: gutB (UC8_25610), UC8_20360.
* alpha-D-Glucose <=> D-Fructose (R00878, EC 5.3.1.5). Catalysed by xylose isomerase: xylA (UC8_49820).
* L-Fucose <=> L-Fuculose (R03163, EC 5.3.1.25, 5.3.1.3). Catalysed by L-fucose/D-arabinose isomerase: fucI (UC8_10870).
* L-Fuculose 1-phosphate => (S)-Lactaldehyde + Glycerone phosphate. L-Fuculose 1-phosphate <=> Glycerone phosphate + (S)-Lactaldehyde (R02262, EC 4.1.2.17). Catalysed by L-fuculose-phosphate aldolase: fucA (UC8_08360), mtnB (UC8_06610).
* D-Allose 6-phosphate <=> D-Allulose 6-phosphate (R09030, EC 5.3.1.6). Catalysed by ribose 5-phosphate isomerase B: ywlF (UC8_23040), rpiB (UC8_34620).
* L-Fucono-1,5-lactone => L-Fuconate. L-Fucono-1,5-lactone + H2O <=> L-Fuconate (R10689, EC 3.1.1.120). Catalysed by L-fucono-1,5-lactonase: UC8_40600.
* L-Fuconate => 2-Dehydro-3-deoxy-L-fuconate. L-Fuconate <=> 2-Dehydro-3-deoxy-L-fuconate + H2O (R03688, EC 4.2.1.68). Catalysed by L-fuconate dehydratase: UC8_48930.
* Mannitol <=> D-Fructose. Mannitol + NAD+ <=> D-Fructose + NADH + H+ (R00868, EC 1.1.1.67). Catalysed by mannitol 2-dehydrogenase: mtlK (UC8_30430).

Name of this pathway: Fructose and mannose metabolism - Roseimaritima ulvae
KEGG pathway rul00051
Class: Metabolism > Carbohydrate metabolism

Modules complete in this genome:
* GDP-L-Fuc biosynthesis, GDP-Man => GDP-L-Fuc (M01016)
* GDP-Man biosynthesis, Fru-6P => GDP-Man (M01000)
